Fatty acid biosynthesis in Suicoccus acidiformans

Class: Lipid metabolism. Proteins placed by automatic annotation (unreviewed entries).

Member: 3-oxoacyl-[acyl-carrier-protein] reductase (EC 1.1.1.100). Genes: fabG (CL176_03670, A0A347WJE3)
  a (3R)-hydroxyacyl-[ACP] + NADP(+) = a 3-oxoacyl-[ACP] + NADPH + H(+) [RHEA:17397]
Member: beta-ketoacyl-[acyl-carrier-protein] synthase I (EC 2.3.1.41); beta-ketoacyl-[acyl-carrier-protein] synthase II (EC 2.3.1.179). Genes: fabF (CL176_03675, A0A347WJE4)
  a fatty acyl-[ACP] + malonyl-[ACP] + H(+) = a 3-oxoacyl-[ACP] + holo-[ACP] + CO2 [RHEA:22836]
  (9Z)-hexadecenoyl-[ACP] + malonyl-[ACP] + H(+) = 3-oxo-(11Z)-octadecenoyl-[ACP] + holo-[ACP] + CO2 [RHEA:55040]
Other members. Genes: acpP (CL176_03655, A0A347WJE0), accB (CL176_03680, A0A347WJE5), acpP (CL176_05015, A0A347WK05)
